Organism: Rattus norvegicus (translated from human by orthology)
Evidence: text mining, prediction, high-throughput screens or automatic expansion of pathway diagrams; not curated as such by hand

Text-mined or predicted regulation:
- E2f4 regulates transcription of [this gene product] [ARACNe-GTEx, HTRIdb, PAZAR, DoRothEA confidence D; PMID 17531812]
- Transcription factors without a cited paper, each regulates transcription of [this gene product]: A0A8I5ZY95 [RegNetwork, TRED, DoRothEA confidence D]; Ets1, Spi1, Tfap2c [PAZAR, DoRothEA confidence D]; Jund [ENCODE-proximal]

Target: Abce1
Identifier: D3ZD23